One subsystem of 285080.3 (emmamglass/ProbioticsAndWomensHealth), a genome-scale metabolic model of Cellulomonas septica: 3 reactions and 1 gene.
The model file names no subsystems; reactions are grouped by the subsystem or pathway that their identifiers have in BiGG, VMH, KEGG or MetaCyc, so a group may be only a fragment of its pathway.

1. (-)-Limonene,NADPH:oxygen oxidoreductase (6-hydroxylating), EC 1.14.13.48
   Limonene + NADPH + O2 + H+ → (-)-trans-Carveol + H2O + NADP  (cytosol)
   Genes: ag:AAC25032

2. Carveol Dehydrogenase, EC 1.1.1.243
   NADP + (-)-trans-Carveol ⇌ Carvol + NADPH + H+  (cytosol)
   Genes: ag:AAC25032

3. (-)-Limonene,NADPH:oxygen oxidoreductase (7-hydroxylating), EC 1.14.13.49
   NADPH + O2 + H+ + Limonene → Perillyl alcohol + H2O + NADP  (cytosol)
   Genes: ag:AAC25032

Subsystem: Monoterpenoid biosynthesis